Pyridoxal phosphate biosynthesis in Varibaculum prostatecancerukia EMRHCC 39

Genome GCF_943169825.2 (Actinomycetota); 3 of 8 orthologous groups present.

- dxs, Deoxyxylulose-5-phosphate synthase (COG1154; EC 2.2.1.7): KO216_RS06245 (WP_215523390.1, 623 aa)
  D-glyceraldehyde 3-phosphate + pyruvate + H(+) = 1-deoxy-D-xylulose 5-phosphate + CO2
- SNZ1, Pyridoxal 5'-phosphate synthase subunit PdxS (COG0214; EC 4.3.3.6): KO216_RS08200 (WP_215523727.1, 304 aa)
  aldehydo-D-ribose 5-phosphate + D-glyceraldehyde 3-phosphate + L-glutamine = pyridoxal 5'-phosphate + L-glutamate + phosphate + 3 H2O + H(+)
- SNZ2, Pyridoxal 5'-phosphate synthase subunit PdxT (glutamine amidotransferase) (COG0311; EC 4.3.3.6): KO216_RS08205 (WP_215523728.1, 189 aa)
  aldehydo-D-ribose 5-phosphate + D-glyceraldehyde 3-phosphate + L-glutamine = pyridoxal 5'-phosphate + L-glutamate + phosphate + 3 H2O + H(+)
Not found in this genome: PdxB (COG1052), pdxA (COG1995), pdxJ (COG0854), pdxK (COG2240), pdxH (COG0259)
